Organism: Chamaesiphon minutus PCC 6605. Proteins placed by automatic annotation (unreviewed entries).

Member: thymidylate synthase (EC 2.1.1.45). Genes: thyA (Cha6605_3317, K9UHQ3)
  dUMP + (6R)-5,10-methylene-5,6,7,8-tetrahydrofolate = 7,8-dihydrofolate + dTMP [RHEA:12104]

Pathway: dTTP biosynthesis (pyrimidine metabolism) in Chamaesiphon minutus PCC 6605.
